Peptidoglycan biosynthesis in Peptacetobacter hominis

Class: Cell wall biogenesis. Proteins placed by automatic annotation (unreviewed entries).

Member: D-alanine--D-alanine ligase (EC 6.3.2.4). Genes: ddl (EXD82_02185, A0A544QXE3)
  2 D-alanine + ATP = D-alanyl-D-alanine + ADP + phosphate + H(+) [RHEA:11224]
Member: UDP-N-acetylmuramate dehydrogenase (EC 1.3.1.98). Genes: murB (EXD82_08635, A0A544QTN8)
  UDP-N-acetyl-alpha-D-muramate + NADP(+) = UDP-N-acetyl-3-O-(1-carboxyvinyl)-alpha-D-glucosamine + NADPH + H(+) [RHEA:12248]
Member: glutamate racemase (EC 5.1.1.3). Genes: murI (EXD82_05830, A0A544QUZ2)
  L-glutamate = D-glutamate [RHEA:12813]
Member: UDP-N-acetylmuramoyl-L-alanine--D-glutamate ligase (EC 6.3.2.9). Genes: murD (EXD82_06625, A0A544QUU5)
  UDP-N-acetyl-alpha-D-muramoyl-L-alanine + D-glutamate + ATP = UDP-N-acetyl-alpha-D-muramoyl-L-alanyl-D-glutamate + ADP + phosphate + H(+) [RHEA:16429]
Member: UDP-N-acetylglucosamine 1-carboxyvinyltransferase (EC 2.5.1.7). Genes: murA (EXD82_03425, A0A544QWY3)
  phosphoenolpyruvate + UDP-N-acetyl-alpha-D-glucosamine = UDP-N-acetyl-3-O-(1-carboxyvinyl)-alpha-D-glucosamine + phosphate [RHEA:18681]
Member: UDP-N-acetylmuramate--L-alanine ligase (EC 6.3.2.8). Genes: murC (EXD82_08950, A0A544QTJ0)
  UDP-N-acetyl-alpha-D-muramate + L-alanine + ATP = UDP-N-acetyl-alpha-D-muramoyl-L-alanine + ADP + phosphate + H(+) [RHEA:23372]
Member: UDP-N-acetylmuramoyl-L-alanyl-D-glutamate--2,6-diaminopimelate ligase (EC 6.3.2.13). Genes: murE (EXD82_06730, A0A544QUW7)
  UDP-N-acetyl-alpha-D-muramoyl-L-alanyl-D-glutamate + meso-2,6-diaminopimelate + ATP = UDP-N-acetyl-alpha-D-muramoyl-L-alanyl-gamma-D-glutamyl-meso-2,6-diaminopimelate + ADP + phosphate + H(+) [RHEA:23676]
Member: peptidoglycan glycosyltransferase (EC 2.4.99.28). Genes: EXD82_04525 (A0A544QW25)
  [GlcNAc-(1->4)-Mur2Ac(oyl-L-Ala-gamma-D-Glu-L-Lys-D-Ala-D-Ala)](n)-di-trans,octa-cis-undecaprenyl diphosphate + beta-D-GlcNAc-(1->4)-Mur2Ac(oyl-L-Ala-gamma-D-Glu-L-Lys-D-Ala-D-Ala)-di-trans,octa-cis-undecaprenyl diphosphate = [GlcNAc-(1->4)-Mur2Ac(oyl-L-Ala-gamma-D-Glu-L-Lys-D-Ala-D-Ala)](n+1)-di-trans,octa-cis-undecaprenyl diphosphate + di-trans,octa-cis-undecaprenyl diphosphate + H(+) [RHEA:23708]
Member: UDP-N-acetylmuramoyl-tripeptide--D-alanyl-D-alanine ligase (EC 6.3.2.10). Genes: murF (EXD82_06635, A0A544QUX0)
  D-alanyl-D-alanine + UDP-N-acetyl-alpha-D-muramoyl-L-alanyl-gamma-D-glutamyl-meso-2,6-diaminopimelate + ATP = UDP-N-acetyl-alpha-D-muramoyl-L-alanyl-gamma-D-glutamyl-meso-2,6-diaminopimeloyl-D-alanyl-D-alanine + ADP + phosphate + H(+) [RHEA:28374]
Member: phospho-N-acetylmuramoyl-pentapeptide-transferase (EC 2.7.8.13). Genes: mraY (EXD82_06630, A0A544QUV0)
  UDP-N-acetyl-alpha-D-muramoyl-L-alanyl-gamma-D-glutamyl-meso-2,6-diaminopimeloyl-D-alanyl-D-alanine + di-trans,octa-cis-undecaprenyl phosphate = di-trans,octa-cis-undecaprenyl diphospho-N-acetyl-alpha-D-muramoyl-L-alanyl-D-glutamyl-meso-2,6-diaminopimeloyl-D-alanyl-D-alanine + UMP [RHEA:28386]
Member: undecaprenyldiphospho-muramoylpentapeptide beta-N-acetylglucosaminyltransferase (EC 2.4.1.227). Genes: murG (EXD82_06620, A0A544QUV2)
  di-trans,octa-cis-undecaprenyl diphospho-N-acetyl-alpha-D-muramoyl-L-alanyl-D-glutamyl-meso-2,6-diaminopimeloyl-D-alanyl-D-alanine + UDP-N-acetyl-alpha-D-glucosamine = di-trans,octa-cis-undecaprenyl diphospho-[N-acetyl-alpha-D-glucosaminyl-(1->4)]-N-acetyl-alpha-D-muramoyl-L-alanyl-D-glutamyl-meso-2,6-diaminopimeloyl-D-alanyl-D-alanine + UDP + H(+) [RHEA:31227]
Other members. Genes: murJ (EXD82_09095, A0A544QTC3), murJ (EXD82_09170, A0A544QTD2), murJ (EXD82_07815, A0A544QU77), EXD82_06715 (A0A544QUV9), EXD82_03925 (A0A544QWD9), EXD82_00285 (A0A544QYG3), EXD82_00775 (A0A544QYH4)
